# Coenzyme metabolism > iron-sulfur cluster assembly machinery > mitochondrial ISC system > transfer phase > chaperone (HSCA)

Organism: Olea europaea
Source: MapMan bin assignment (PLAZA 5.0)

Genes assigned to this bin (4):
Oeu033796.1, Oeu014205.1, Oeu010202.1, Oeu010514.1

Identifier: 7.11.2.2.5
Parent bin: Coenzyme metabolism > iron-sulfur cluster assembly machinery > mitochondrial ISC system > transfer phase
